Histidine metabolism in Vibrio sp. (strain Ex25)
Subsystem of Path2Models BMID000000141783, a genome-scale metabolic model of Vibrio sp. (strain Ex25). It holds 20 reactions and 32 genes.
The model assigns no subsystems; reactions are grouped by the KEGG pathway of their KEGG reaction, so a group may be only a fragment of its pathway. Arrows are two-way because the pipeline did not curate directions.

1. 4-imidazolone-5-propanoate amidohydrolase (MNXR55662_i), EC 3.5.2.7
   H(+) + H2O + 4-Imidazolone-5-propanoate ⇌ H(+) + N-formimidoyl-L-glutamate(1-)  (intracellular)
   Genes: hutI or MetaCyc_GJJG_2218_MONOMER

2. N-Formimino-L-glutamate formiminohydrolase (MNXR33152_i), EC 3.5.3.8
   H2O + N-formimidoyl-L-glutamate(1-) ⇌ formamide + L-glutamate  (intracellular)
   Genes: hutG or MetaCyc_GJJG_2219_MONOMER

3. 5-Amino-2-oxopentanoate:2-oxoglutarate aminotransferase (MNXR31722_i), EC 2.6.1.9
   3-(imidazol-4-yl)-2-oxopropyl phosphate(2-) + L-glutamate ⇌ L-histidinol phosphate(1-) + 2-oxoglutarate  (intracellular)
   Genes: hisC or MetaCyc_GJJG_2345_MONOMER

4. R00270 (MNXR14553_i)
   H(+) + H2O + 4-oxoglutaramate ⇌ H(+) + NH4(+) + 2-oxoglutarate  (intracellular)

5. L-histidine ammonia-lyase (urocanate-forming) (MNXR2963_i), EC 4.3.1.3
   NH4(+) + trans-urocanate ⇌ L-histidine zwitterion  (intracellular)
   Genes: hutH or VEA_RS12610 or MetaCyc_GJJG_2572_MONOMER or MetaCyc_GJJG_2221_MONOMER

6. L-histidinal:NAD+ oxidoreductase (MNXR59227_i), EC 1.1.1.23
   H2O + L-histidinal + NAD(+) ⇌ 2 H(+) + NADH(2-) + L-histidine zwitterion  (intracellular)
   Genes: hisD or MetaCyc_GJJG_2346_MONOMER

7. Imidazole acetaldehyde:NAD+ oxidoreductase (MNXR3098_i), EC 1.2.1.3
   2 H(+) + NADH(2-) + imidazole-4-acetate ⇌ imidazole-4-acetaldehyde + H2O + NAD(+)  (intracellular)
   Genes: VEA_RS22760 or exaC or MetaCyc_GJJG_3336_MONOMER or MetaCyc_GJJG_4367_MONOMER or MetaCyc_GJJG_1826_MONOMER

8. L-Histidinol:NAD+ oxidoreductase (MNXR58251_i), EC 1.1.1.23
   H(+) + NADH(2-) + L-histidinal ⇌ L-histidinol(1+) + NAD(+)  (intracellular)
   Genes: hisD or MetaCyc_GJJG_2346_MONOMER

9. L-Histidinol-phosphate phosphohydrolase (MNXR2969_i), EC 3.1.3.15
   L-histidinol(1+) + phosphate ⇌ L-histidinol phosphate(1-) + H2O  (intracellular)
   Genes: hisB or MetaCyc_GJJG_4270_MONOMER or MetaCyc_GJJG_4491_MONOMER or MetaCyc_GJJG_2344_MONOMER

10. N-Formimino-L-glutamate iminohydrolase (MNXR2274_i), EC 3.5.3.13
   H2O + N-formimidoyl-L-glutamate(1-) ⇌ N-formyl-L-glutamate(2-) + NH4(+)  (intracellular)

11. N-Formyl-L-glutamate amidohydrolase (MNXR31971_i), EC 3.5.1.68
   formate + L-glutamate ⇌ N-formyl-L-glutamate(2-) + H2O  (intracellular)

12. R04558 (MNXR31741_i), EC 2.4.2.-, 4.1.3.-
   H(+) + D-erythro-1-(imidazol-4-yl)glycerol 3-phosphate(2-) + 5-amino-1-(5-phospho-D-ribosyl)imidazole-4-carboxamide(2-) + L-glutamate ⇌ 5-[(5-phospho-1-deoxy-D-ribulos-1-ylimino)methylamino]-1-(5-phospho-D-ribosyl)imidazole-4-carboxamide + L-glutamine zwitterion  (intracellular)
   Genes: hisF or hisH or MetaCyc_GJJG_2341_MONOMER

13. N-(5'-Phospho-D-ribosylformimino)-5-amino-1- (5''-phospho-D-ribosyl)-4-imidazolecarboxamide ketol-isomerase (MNXR4439_i), EC 5.3.1.16
   1-(5-phospho-D-ribosyl)-5-[(5-phospho-D-ribosylamino)methylideneamino]imidazole-4-carboxamide(4-) ⇌ 5-[(5-phospho-1-deoxy-D-ribulos-1-ylimino)methylamino]-1-(5-phospho-D-ribosyl)imidazole-4-carboxamide  (intracellular)
   Genes: hisA or MetaCyc_GJJG_2342_MONOMER

14. 5-Formiminotetrahydrofolate:L-glutamate N-formiminotransferase (MNXR32839_i), EC 2.1.2.5, 4.3.1.4
   L-glutamate + 5-formimidoyltetrahydrofolate(2-) ⇌ N-formimidoyl-L-glutamate(1-) + (6S)-5,6,7,8-tetrahydrofolate  (intracellular)
   Genes: hutG

15. 4,5-Dihydro-4-oxo-5-imidazolepropanoate hydro-lyase (MNXR56038_i), EC 4.2.1.49
   H(+) + 4-Imidazolone-5-propanoate ⇌ H(+) + H2O + trans-urocanate  (intracellular)
   Genes: hutU or MetaCyc_GJJG_2220_MONOMER

16. 1-(5-phospho-D-ribosyl)-ATP:diphosphate phospho-alpha-D-ribosyl-transferase (MNXR55088_i), EC 2.4.2.17
   ATP + 5-phosphoribosyl diphosphate ⇌ diphosphate(3-) + 1-(5-phospho-D-ribosyl)-ATP  (intracellular)
   Genes: hisG or MetaCyc_GJJG_2347_MONOMER

17. Phosphoribosyl-ATP pyrophosphohydrolase (MNXR4426_i), EC 3.6.1.31
   H(+) + diphosphate(3-) + 1-(5-phosphoribosyl)-5'-AMP ⇌ 1-(5-phospho-D-ribosyl)-ATP + H2O  (intracellular)
   Genes: hisIE or MetaCyc_GJJG_2340_MONOMER

18. D-erythro-1-(Imidazol-4-yl)glycerol 3-phosphate hydro-lyase (MNXR3090_i), EC 4.2.1.19
   3-(imidazol-4-yl)-2-oxopropyl phosphate(2-) + H2O ⇌ D-erythro-1-(imidazol-4-yl)glycerol 3-phosphate(2-)  (intracellular)
   Genes: hisB or MetaCyc_GJJG_2344_MONOMER

19. 1-(5-phospho-D-ribosyl)-AMP 1,6-hydrolase (MNXR4424_i), EC 3.5.4.19
   1-(5-phospho-D-ribosyl)-5-[(5-phospho-D-ribosylamino)methylideneamino]imidazole-4-carboxamide(4-) ⇌ 1-(5-phosphoribosyl)-5'-AMP + H2O  (intracellular)
   Genes: hisIE or MetaCyc_GJJG_2340_MONOMER

20. R04282 (MNXR59621_i)
   H(+) + H2O + 4-Imidazolone-5-propanoate ⇌ H(+) + formyl-isoglutamine  (intracellular)